Organism: Dichanthelium oligosanthes
Source: PlantRegMap
Method: promoter motif matches that lie in conserved elements or pass the FunTFBS conservation filter

Targets with a functional binding site (FunTFBS) (9):
Do016484.1, Do025302.1, Do008715.1, Do025101.1, Do025359.1, Do010659.1, Do009297.1, Do000542.1, Do009068.1

Targets with a motif in a conserved element (46):
Do000868.1, Do002375.1, Do002586.1, Do003094.1, Do003463.1, Do003544.1, Do003596.1, Do003660.1, Do004024.1, Do004469.1, Do004771.1, Do005931.1, Do006008.1, Do006550.1, Do007253.1, Do007278.1, Do007888.1, Do008244.1, Do009312.1, Do009859.1, Do010565.1, Do010990.1, Do011003.1, Do011479.1, Do012152.1,
Do012177.1, Do013192.1, Do013523.1, Do013681.1, Do013713.1, Do013714.1, Do014153.1, Do015353.1, Do015915.1, Do017397.1, Do017986.1, Do019369.1, Do019976.1, Do021479.1, Do021826.1, Do024574.1, Do025105.1, Do026299.1, Do028300.1, Do029735.1, Do030130.1

Regulon: Do003945.1 targets
